Organism: Oryza sativa Japonica Group
Source: MapMan bin assignment (MapMan store resource 541)

Genes assigned to this bin (2):
- LOC4342397 (uncharacterized LOC4342397)
- LOC4346461 (uncharacterized LOC4346461)

MapMan bin: Carbohydrate metabolism > nucleotide sugar biosynthesis > UDP-N-acetylglucosamine biosynthesis > salvage biosynthesis > N-acetylglucosamine kinase
Identifier: 3.13.9.2.1
Parent bin: Carbohydrate metabolism > nucleotide sugar biosynthesis > UDP-N-acetylglucosamine biosynthesis > salvage biosynthesis
